Glycerophospholipid metabolism in Alicyclobacillus macrosporangiidus CPP55
Subsystem of EMBL GEMs Alicyclobacillus macrosporangiidus CPP55, a genome-scale metabolic model of Alicyclobacillus macrosporangiidus CPP55. It holds 110 reactions and 17 genes.
The model file names no subsystems; reactions are grouped by the subsystem or pathway that their identifiers have in BiGG, VMH, KEGG or MetaCyc, so a group may be only a fragment of its pathway.

1. 2-acyl-glycerophospho-ethanolamine acyltransferase (n-C14:0)
   2-Acyl-sn-glycero-3-phosphoethanolamine (n-C14:0) + ATP + Tetradecanoate (n-C14:0) => AMP + Phosphatidylethanolamine (ditetradecanoyl, n-C14:0) + Diphosphate  (cytosol)
   Genes: WP_029421569.1

2. 2-acyl-glycerophospho-ethanolamine acyltransferase (n-C18:1)
   2-Acyl-sn-glycero-3-phosphoethanolamine (n-C18:1) + ATP + Octadecenoate (n-C18:1) => AMP + Phosphatidylethanolamine (dioctadec-11-enoyl, n-C18:1) + Diphosphate  (cytosol)
   Genes: WP_029421569.1

3. 2-acyl-glycerophospho-glycerol acyltransferase (n-C14:0)
   2-Acyl-sn-glycero-3-phosphoglycerol (n-C14:0) + ATP + Tetradecanoate (n-C14:0) => AMP + Phosphatidylglycerol (ditetradecanoyl, n-C14:0) + Diphosphate  (cytosol)
   Genes: WP_029421569.1

4. 2-acyl-glycerophospho-glycerol acyltransferase (n-C16:1)
   2-Acyl-sn-glycero-3-phosphoglycerol (n-C16:1) + ATP + Hexadecenoate (n-C16:1) => AMP + Phosphatidylglycerol (dihexadec-9-enoyl, n-C16:1) + Diphosphate  (cytosol)
   Genes: WP_029421569.1

5. 2-acyl-glycerophospho-glycerol acyltransferase (n-C18:1)
   2-Acyl-sn-glycero-3-phosphoglycerol (n-C18:1) + ATP + Octadecenoate (n-C18:1) => AMP + Phosphatidylglycerol (dioctadec-11-enoyl, n-C18:1) + Diphosphate  (cytosol)
   Genes: WP_029421569.1

6. Acyl-(acyl carrier protein):phosphate acyltransferase (C14:1)
   H+ + Phosphate + Cis-tetradec-7-enoyl-[acyl-carrier protein] (n-C14:1) => Acyl carrier protein + Tetradecanoyl-phosphate (n-C14:1)  (cytosol)

7. Acyl-phosphate:glycerol-3-phosphate acyltransferase (C14:1)
   Glycerol 3-phosphate + Tetradecanoyl-phosphate (n-C14:1) => 1-tetradec-7-enoyl-sn-glycerol 3-phosphate + H+ + Phosphate  (cytosol)
   Genes: WP_029420290.1

8. 1-tetradec-7-enoyl-sn-glycerol 3-phosphate O-acyltransferase (n-C14:1), EC 2.3.1.51
   1-tetradec-7-enoyl-sn-glycerol 3-phosphate + Cis-tetradec-7-enoyl-[acyl-carrier protein] (n-C14:1) => Acyl carrier protein + 1,2-ditetradec-7-enoyl-sn-glycerol 3-phosphate  (cytosol)

9. CDP-diacylglycerol synthetase (n-C14:1), EC 2.7.7.41
   CTP + H+ + 1,2-ditetradec-7-enoyl-sn-glycerol 3-phosphate => CDP-1,2-ditetradec-7-enoylglycerol + Diphosphate  (cytosol)

10. Phosphatidylserine syntase (n-C14:1)
   CDP-1,2-ditetradec-7-enoylglycerol + L-Serine => CMP + H+ + Phosphatidylserine (ditetradec-7-enoyl, n-C14:1)  (cytosol)
   Genes: WP_029421905.1

11. Phosphatidylserine decarboxylase (n-C14:1)
   H+ + Phosphatidylserine (ditetradec-7-enoyl, n-C14:1) => CO2 + Phosphatidylethanolamine (ditetradec-7-enoyl, n-C14:1)  (cytosol)
   Genes: WP_029420562.1

12. Diacylglycerol kinase (n-C14:0)
   1,2-Diacyl-sn-glycerol (ditetradecanoyl, n-C14:0) + ATP => ADP + H+ + 1,2-ditetradecanoyl-sn-glycerol 3-phosphate  (cytosol)
   Genes: WP_081841159.1

13. CDP-diacylglycerol synthetase (n-C14:0), EC 2.7.7.41
   CTP + H+ + 1,2-ditetradecanoyl-sn-glycerol 3-phosphate => CDP-1,2-ditetradecanoylglycerol + Diphosphate  (cytosol)
   Genes: WP_035462037.1

14. Phosphatidylglycerol synthase (n-C14:0)
   CDP-1,2-ditetradecanoylglycerol + Glycerol 3-phosphate => CMP + H+ + Phosphatidylglycerophosphate (ditetradecanoyl, n-C14:0)  (cytosol)
   Genes: WP_029420441.1 or WP_029422336.1

15. Phosphatidylserine syntase (n-C14:0)
   CDP-1,2-ditetradecanoylglycerol + L-Serine => CMP + H+ + Phosphatidylserine (ditetradecanoyl, n-C14:0)  (cytosol)
   Genes: WP_029421905.1

16. Phosphatidylserine decarboxylase (n-C14:0)
   H+ + Phosphatidylserine (ditetradecanoyl, n-C14:0) => CO2 + Phosphatidylethanolamine (ditetradecanoyl, n-C14:0)  (cytosol)
   Genes: WP_029420562.1

17. Diacylglycerol kinase (n-C16:1)
   1,2-Diacyl-sn-glycerol (dihexadec-9-enoyl, n-C16:1) + ATP => ADP + H+ + 1,2-dihexadec-9-enoyl-sn-glycerol 3-phosphate  (cytosol)
   Genes: WP_081841159.1

18. CDP-diacylglycerol synthetase (n-C16:1), EC 2.7.7.41
   CTP + H+ + 1,2-dihexadec-9-enoyl-sn-glycerol 3-phosphate => CDP-1,2-dihexadec-9-enoylglycerol + Diphosphate  (cytosol)
   Genes: WP_035462037.1

19. Phosphatidylglycerol synthase (n-C16:1), EC 2.7.8.5
   CDP-1,2-dihexadec-9-enoylglycerol + Glycerol 3-phosphate => CMP + H+ + Phosphatidylglycerophosphate (dihexadec-9-enoyl, n-C16:1)  (cytosol)
   Genes: WP_029420441.1 or WP_029422336.1

20. Phosphatidylserine syntase (n-C16:1), EC 2.7.8.8
   CDP-1,2-dihexadec-9-enoylglycerol + L-Serine => CMP + H+ + Phosphatidylserine (dihexadec-9-enoyl, n-C16:1)  (cytosol)
   Genes: WP_029421905.1

21. Phosphatidylserine decarboxylase (n-C16:1), EC 4.1.1.65
   H+ + Phosphatidylserine (dihexadec-9-enoyl, n-C16:1) => CO2 + Phosphatidylethanolamine (dihexadec-9enoyl, n-C16:1)  (cytosol)
   Genes: WP_029420562.1

22. Diacylglycerol kinase (n-C18:1)
   1,2-Diacyl-sn-glycerol (dioctadec-11-enoyl, n-C18:1) + ATP => ADP + H+ + 1,2-dioctadec-11-enoyl-sn-glycerol 3-phosphate  (cytosol)
   Genes: WP_081841159.1

23. CDP-diacylglycerol synthetase (n-C18:1), EC 2.7.7.41
   CTP + H+ + 1,2-dioctadec-11-enoyl-sn-glycerol 3-phosphate => CDP-1,2-dioctadec-11-enoylglycerol + Diphosphate  (cytosol)
   Genes: WP_035462037.1

24. Phosphatidylglycerol synthase (n-C18:1), EC 2.7.8.5
   CDP-1,2-dioctadec-11-enoylglycerol + Glycerol 3-phosphate => CMP + H+ + Phosphatidylglycerophosphate (dioctadec-11-enoyl, n-C18:1)  (cytosol)
   Genes: WP_029420441.1 or WP_029422336.1

25. Phosphatidylglycerol phosphate phosphatase (n-C18:1), EC 3.1.3.27
   H2O + Phosphatidylglycerophosphate (dioctadec-11-enoyl, n-C18:1) => Phosphatidylglycerol (dioctadec-11-enoyl, n-C18:1) + Phosphate  (cytosol)

26. Phosphatidylserine syntase (n-C18:1), EC 2.7.8.8
   CDP-1,2-dioctadec-11-enoylglycerol + L-Serine => CMP + H+ + Phosphatidylserine (dioctadec-11-enoyl, n-C18:1)  (cytosol)
   Genes: WP_029421905.1

27. Phosphatidylserine decarboxylase (n-C18:1), EC 4.1.1.65
   H+ + Phosphatidylserine (dioctadec-11-enoyl, n-C18:1) => CO2 + Phosphatidylethanolamine (dioctadec-11-enoyl, n-C18:1)  (cytosol)
   Genes: WP_029420562.1

28. Lysophospholipase L2 (2-acylglycerophosphotidate, n-C12:0), EC 3.1.1.5
   2-dodecanoyl-sn-glycerol 3-phosphate + H2O => Dodecanoate (n-C12:0) + Glycerol 3-phosphate + 2 H+  (cytosol)

29. 2-acyl-glycerophospho-glycerol acyltransferase (n-C12:0)
   2-Acyl-sn-glycero-3-phosphoglycerol (n-C12:0) + ATP + Dodecanoate (n-C12:0) => AMP + Phosphatidylglycerol (didodecanoyl, n-C12:0) + Diphosphate  (cytosol)
   Genes: WP_029421569.1

30. Glycerol-3-phosphate acyltransferase (C12:0), EC 2.3.1.15
   Dodecanoyl-ACP (n-C12:0ACP) + Glycerol 3-phosphate => 1-dodecanoyl-sn-glycerol 3-phosphate + Acyl carrier protein  (cytosol)
   Genes: WP_029420553.1

31. 1-tetradecanoyl-sn-glycerol 3-phosphate O-acyltransferase (n-C12:0), EC 2.3.1.51
   1-dodecanoyl-sn-glycerol 3-phosphate + Dodecanoyl-ACP (n-C12:0ACP) => Acyl carrier protein + 1,2-didodecanoyl-sn-glycerol 3-phosphate  (cytosol)

32. CDP-diacylglycerol synthetase (n-C12:0), EC 2.7.7.41
   CTP + H+ + 1,2-didodecanoyl-sn-glycerol 3-phosphate => CDP-1,2-didodecanoylglycerol + Diphosphate  (cytosol)
   Genes: WP_035462037.1

33. Phosphatidylglycerol synthase (n-C12:0), EC 2.7.8.5
   CDP-1,2-didodecanoylglycerol + Glycerol 3-phosphate => CMP + H+ + Phosphatidylglycerophosphate (didodecanoyl, n-C12:0)  (cytosol)
   Genes: WP_029420441.1 or WP_029422336.1

34. Phosphatidylserine syntase (n-C12:0), EC 2.7.8.8
   CDP-1,2-didodecanoylglycerol + L-Serine => CMP + H+ + Phosphatidylserine (didodecanoyl, n-C12:0)  (cytosol)
   Genes: WP_029421905.1

35. Phosphatidylserine decarboxylase (n-C12:0), EC 4.1.1.65
   H+ + Phosphatidylserine (didodecanoyl, n-C12:0) => CO2 + Phosphatidylethanolamine (didodecanoyl, n-C12:0)  (cytosol)
   Genes: WP_029420562.1

36. Glycerol-3-phosphate acyltransferase (C14:0), EC 2.3.1.15
   Glycerol 3-phosphate + Myristoyl-ACP (n-C14:0ACP) => 1-tetradecanoyl-sn-glycerol 3-phosphate + Acyl carrier protein  (cytosol)
   Genes: WP_029420553.1

37. 1-tetradecanoyl-sn-glycerol 3-phosphate O-acyltransferase (n-C14:0), EC 2.3.1.51
   1-tetradecanoyl-sn-glycerol 3-phosphate + Myristoyl-ACP (n-C14:0ACP) => Acyl carrier protein + 1,2-ditetradecanoyl-sn-glycerol 3-phosphate  (cytosol)

38. Glycerol-3-phosphate acyltransferase (C16:0), EC 2.3.1.15
   Glycerol 3-phosphate + Palmitoyl-ACP (n-C16:0ACP) => 1-hexadecanoyl-sn-glycerol 3-phosphate + Acyl carrier protein  (cytosol)
   Genes: WP_029420553.1

39. 1-hexadecanoyl-sn-glycerol 3-phosphate O-acyltransferase (n-C16:0), EC 2.3.1.51
   1-hexadecanoyl-sn-glycerol 3-phosphate + Palmitoyl-ACP (n-C16:0ACP) => Acyl carrier protein + 1,2-dihexadecanoyl-sn-glycerol 3-phosphate  (cytosol)
   Genes: WP_081841082.1

40. CDP-diacylglycerol synthetase (n-C16:0), EC 2.7.7.41
   CTP + H+ + 1,2-dihexadecanoyl-sn-glycerol 3-phosphate => CDP-1,2-dihexadecanoylglycerol + Diphosphate  (cytosol)
   Genes: WP_035462037.1

41. Phosphatidylglycerol synthase (n-C16:0), EC 2.7.8.5
   CDP-1,2-dihexadecanoylglycerol + Glycerol 3-phosphate => CMP + H+ + Phosphatidylglycerophosphate (dihexadecanoyl, n-C16:0)  (cytosol)
   Genes: WP_029420441.1 or WP_029422336.1

42. Phosphatidylserine syntase (n-C16:0), EC 2.7.8.8
   CDP-1,2-dihexadecanoylglycerol + L-Serine => CMP + H+ + Phosphatidylserine (dihexadecanoyl, n-C16:0)  (cytosol)
   Genes: WP_029421905.1

43. Phosphatidylserine decarboxylase (n-C16:0), EC 4.1.1.65
   H+ + Phosphatidylserine (dihexadecanoyl, n-C16:0) => CO2 + Phosphatidylethanolamine (dihexadecanoyl, n-C16:0)  (cytosol)
   Genes: WP_029420562.1

44. Glycerol-3-phosphate acyltransferase (C16:1), EC 2.3.1.15
   Glycerol 3-phosphate + Cis-hexadec-9-enoyl-[acyl-carrier protein] (n-C16:1) => 1-hexadec-9-enoyl-sn-glycerol 3-phosphate + Acyl carrier protein  (cytosol)
   Genes: WP_029420553.1

45. 1-hexadec-7-enoyl-sn-glycerol 3-phosphate O-acyltransferase (n-C16:1), EC 2.3.1.51
   1-hexadec-9-enoyl-sn-glycerol 3-phosphate + Cis-hexadec-9-enoyl-[acyl-carrier protein] (n-C16:1) => Acyl carrier protein + 1,2-dihexadec-9-enoyl-sn-glycerol 3-phosphate  (cytosol)
   Genes: WP_081841082.1

46. Glycerol-3-phosphate acyltransferase (C18:0), EC 2.3.1.15
   Glycerol 3-phosphate + Octadecanoyl-ACP (n-C18:0ACP) => 1-octadecanoyl-sn-glycerol 3-phosphate + Acyl carrier protein  (cytosol)
   Genes: WP_029420553.1

47. 1-octadecanoyl-sn-glycerol 3-phosphate O-acyltransferase (n-C18:0), EC 2.3.1.51
   1-octadecanoyl-sn-glycerol 3-phosphate + Octadecanoyl-ACP (n-C18:0ACP) => Acyl carrier protein + 1,2-dioctadecanoyl-sn-glycerol 3-phosphate  (cytosol)
   Genes: WP_081841082.1

48. CDP-diacylglycerol synthetase (n-C18:0), EC 2.7.7.41
   CTP + H+ + 1,2-dioctadecanoyl-sn-glycerol 3-phosphate => CDP-1,2-dioctadecanoylglycerol + Diphosphate  (cytosol)
   Genes: WP_035462037.1

49. Phosphatidylglycerol synthase (n-C18:0), EC 2.7.8.5
   CDP-1,2-dioctadecanoylglycerol + Glycerol 3-phosphate => CMP + H+ + Phosphatidylglycerophosphate (dioctadecanoyl, n-C18:0)  (cytosol)
   Genes: WP_029420441.1 or WP_029422336.1

50. Phosphatidylserine syntase (n-C18:0), EC 2.7.8.8
   CDP-1,2-dioctadecanoylglycerol + L-Serine => CMP + H+ + Phosphatidylserine (dioctadecanoyl, n-C18:0)  (cytosol)
   Genes: WP_029421905.1

51. Phosphatidylserine decarboxylase (n-C18:0), EC 4.1.1.65
   H+ + Phosphatidylserine (dioctadecanoyl, n-C18:0) => CO2 + Phosphatidylethanolamine (dioctadecanoyl, n-C18:0)  (cytosol)
   Genes: WP_029420562.1

52. Glycerol-3-phosphate acyltransferase (C18:1), EC 2.3.1.15
   Glycerol 3-phosphate + Cis-octadec-11-enoyl-[acyl-carrier protein] (n-C18:1) => 1-octadec-11-enoyl-sn-glycerol 3-phosphate + Acyl carrier protein  (cytosol)
   Genes: WP_029420553.1

53. 1-octadec-7-enoyl-sn-glycerol 3-phosphate O-acyltransferase (n-C18:1), EC 2.3.1.51
   1-octadec-11-enoyl-sn-glycerol 3-phosphate + Cis-octadec-11-enoyl-[acyl-carrier protein] (n-C18:1) => Acyl carrier protein + 1,2-dioctadec-11-enoyl-sn-glycerol 3-phosphate  (cytosol)
   Genes: WP_081841082.1

54. Glycerol-3-phosphate dehydrogenase (NAD), EC 1.1.1.94
   Glycerol 3-phosphate + NAD+ <=> Dihydroxyacetone phosphate + H+ + NADH  (cytosol)
   Genes: WP_051662875.1

55. Glycerol 3 phosphate dehydrogenase  menaquinone 7
   Glycerol 3-phosphate + Menaquinone 7 => Dihydroxyacetone phosphate + Menaquinol 7  (cytosol)
   Genes: WP_051663342.1

56. Lysophospholipase L2 (2-acylglycerophosphoethanolamine, n-C14:1)
   2-Acyl-sn-glycero-3-phosphoethanolamine (n-C14:1) + H2O => Sn-Glycero-3-phosphoethanolamine + H+ + Tetradecenoate (n-C14:1)  (cytosol)

57. Glycerophosphodiester phosphodiesterase (Glycerophosphoethanolamine), EC 3.1.4.46
   Sn-Glycero-3-phosphoethanolamine + H2O => Ethanolamine + Glycerol 3-phosphate + H+  (cytosol)
   Genes: WP_081841480.1 or WP_081841499.1 or WP_081841736.1

58. 2-acyl-glycerophospho-glycerol acyltransferase (n-C14:1)
   2-Acyl-sn-glycero-3-phosphoglycerol (n-C14:1) + ATP + Tetradecenoate (n-C14:1) => AMP + Phosphatidylglycerol (ditetradec-7-enoyl, n-C14:1) + Diphosphate  (cytosol)
   Genes: WP_029421569.1

59. Lysophospholipase L2 (2-acylglycerophosphoethanolamine, n-C16:0), EC 3.1.1.5
   2-Acyl-sn-glycero-3-phosphoethanolamine (n-C16:0) + H2O => Sn-Glycero-3-phosphoethanolamine + H+ + Hexadecanoate (n-C16:0)  (cytosol)
   Genes: WP_051663106.1

60. 2-acyl-glycerophospho-glycerol acyltransferase (n-C16:0)
   2-Acyl-sn-glycero-3-phosphoglycerol (n-C16:0) + ATP + Hexadecanoate (n-C16:0) => AMP + Phosphatidylglycerol (dihexadecanoyl, n-C16:0) + Diphosphate  (cytosol)
   Genes: WP_029421569.1

61. Lysophospholipase L2 (2-acylglycerophosphoethanolamine, n-C18:0), EC 3.1.1.5
   2-Acyl-sn-glycero-3-phosphoethanolamine (n-C18:0) + H2O => Sn-Glycero-3-phosphoethanolamine + H+ + Octadecanoate (n-C18:0)  (cytosol)
   Genes: WP_051663106.1

62. 2-acyl-glycerophospho-glycerol acyltransferase (n-C18:0)
   2-Acyl-sn-glycero-3-phosphoglycerol (n-C18:0) + ATP + Octadecanoate (n-C18:0) => AMP + Phosphatidylglycerol (dioctadecanoyl, n-C18:0) + Diphosphate  (cytosol)
   Genes: WP_029421569.1

63. Lysophospholipase L2 (2-acylglycerophosphoglycerol, n-C12:0)
   2-Acyl-sn-glycero-3-phosphoglycerol (n-C12:0) + H2O => Dodecanoate (n-C12:0) + Glycerophosphoglycerol + H+  (cytosol)

64. Glycerophosphodiester phosphodiesterase (Glycerophosphoglycerol), EC 3.1.4.46
   Glycerophosphoglycerol + H2O => Glycerol + Glycerol 3-phosphate + H+  (cytosol)
   Genes: WP_081841480.1 or WP_081841736.1

65. Phosphatidylglycerol phosphate phosphatase (periplasm, n-C14:0), EC 3.1.3.27
   H2O + Phosphatidylglycerophosphate (didodecanoyl, n-C12:0) => Phosphatidylglycerol (didodecanoyl, n-C12:0) + Phosphate  (periplasm)

66. Cardiolipin synthase (periplasmic, n-C12:0)
   2 Phosphatidylglycerol (didodecanoyl, n-C12:0) <=> Cardiolipin (tetradodecanoyl, n-C12:0) + Glycerol  (periplasm)
   Genes: WP_051663649.1

67. Cardiolipin hydrolase (periplasm, n-C12:0)
   Cardiolipin (tetradodecanoyl, n-C12:0) + H2O => H+ + 1,2-didodecanoyl-sn-glycerol 3-phosphate + Phosphatidylglycerol (didodecanoyl, n-C12:0)  (periplasm)

68. Phospholipase A1 (phosphatidate, n-C12:0) (periplasm), EC 3.1.1.32
   H2O + 1,2-didodecanoyl-sn-glycerol 3-phosphate => 2-dodecanoyl-sn-glycerol 3-phosphate + Dodecanoate (n-C12:0)  (periplasm)

69. Phospholipase A1 (phosphatidylglycerol, n-C12:0) (periplasm)
   H2O + Phosphatidylglycerol (didodecanoyl, n-C12:0) => 2-Acyl-sn-glycero-3-phosphoglycerol (n-C12:0) + Dodecanoate (n-C12:0) + H+  (periplasm)

70. Cardiolipin synthase (periplasmic, n-C14:0)
   2 Phosphatidylglycerol (ditetradecanoyl, n-C14:0) <=> Cardiolipin (tetratetradecanoyl, n-C14:0) + Glycerol  (periplasm)
   Genes: WP_051663649.1

71. Cardiolipin hydrolase (periplasm, n-C14:0)
   Cardiolipin (tetratetradecanoyl, n-C14:0) + H2O => H+ + 1,2-ditetradecanoyl-sn-glycerol 3-phosphate + Phosphatidylglycerol (ditetradecanoyl, n-C14:0)  (periplasm)

72. Phosphatidate phosphatase (periplasmic, n-C14:0)
   H2O + 1,2-ditetradecanoyl-sn-glycerol 3-phosphate => 1,2-Diacyl-sn-glycerol (ditetradecanoyl, n-C14:0) + Phosphate  (periplasm)

73. Phospholipase A1 (phosphatidylglycerol, n-C14:0) (periplasm)
   H2O + Phosphatidylglycerol (ditetradecanoyl, n-C14:0) => 2-Acyl-sn-glycero-3-phosphoglycerol (n-C14:0) + H+ + Tetradecanoate (n-C14:0)  (periplasm)

74. Cardiolipin synthase (periplasmic, n-C16:0)
   2 Phosphatidylglycerol (dihexadecanoyl, n-C16:0) <=> Cardiolipin (tetrahexadecanoyl, n-C16:0) + Glycerol  (periplasm)
   Genes: WP_051663649.1

75. Cardiolipin hydrolase (periplasm, n-C16:0)
   Cardiolipin (tetrahexadecanoyl, n-C16:0) + H2O => H+ + 1,2-dihexadecanoyl-sn-glycerol 3-phosphate + Phosphatidylglycerol (dihexadecanoyl, n-C16:0)  (periplasm)

76. Phospholipase A2 (phosphatidate, n-C16:0) (periplasm), EC 3.1.1.4
   H2O + 1,2-dihexadecanoyl-sn-glycerol 3-phosphate => 1-hexadecanoyl-sn-glycerol 3-phosphate + H+ + Hexadecanoate (n-C16:0)  (periplasm)

77. Lysophospholipase L1 (2-acylglycerophosphotidate, n-C16:0) (periplasm), EC 3.1.1.5
   1-hexadecanoyl-sn-glycerol 3-phosphate + H2O => Glycerol 3-phosphate + H+ + Hexadecanoate (n-C16:0)  (periplasm)

78. Phospholipase A1 (phosphatidylglycerol, n-C16:0) (periplasm)
   H2O + Phosphatidylglycerol (dihexadecanoyl, n-C16:0) => 2-Acyl-sn-glycero-3-phosphoglycerol (n-C16:0) + H+ + Hexadecanoate (n-C16:0)  (periplasm)

79. Cardiolipin synthase (periplasmic, n-C16:1)
   2 Phosphatidylglycerol (dihexadec-9-enoyl, n-C16:1) <=> Cardiolipin (tetrahexadec-9-enoyl, n-C16:1) + Glycerol  (periplasm)
   Genes: WP_051663649.1

80. Cardiolipin hydrolase (periplasm, n-C16:1)
   Cardiolipin (tetrahexadec-9-enoyl, n-C16:1) + H2O => H+ + 1,2-dihexadec-9-enoyl-sn-glycerol 3-phosphate + Phosphatidylglycerol (dihexadec-9-enoyl, n-C16:1)  (periplasm)

81. Phosphatidate phosphatase (periplasmic, n-C16:1)
   H2O + 1,2-dihexadec-9-enoyl-sn-glycerol 3-phosphate => 1,2-Diacyl-sn-glycerol (dihexadec-9-enoyl, n-C16:1) + Phosphate  (periplasm)

82. Phospholipase A1 (phosphatidylglycerol, n-C16:1) (periplasm)
   H2O + Phosphatidylglycerol (dihexadec-9-enoyl, n-C16:1) => 2-Acyl-sn-glycero-3-phosphoglycerol (n-C16:1) + H+ + Hexadecenoate (n-C16:1)  (periplasm)

83. Cardiolipin synthase (periplasmic, n-C18:0)
   2 Phosphatidylglycerol (dioctadecanoyl, n-C18:0) <=> Cardiolipin (tetraoctadecanoyl, n-C18:0) + Glycerol  (periplasm)
   Genes: WP_051663649.1

84. Cardiolipin hydrolase (periplasm, n-C18:0)
   Cardiolipin (tetraoctadecanoyl, n-C18:0) + H2O => H+ + 1,2-dioctadecanoyl-sn-glycerol 3-phosphate + Phosphatidylglycerol (dioctadecanoyl, n-C18:0)  (periplasm)

85. Phospholipase A2 (phosphatidate, n-C18:0) (periplasm), EC 3.1.1.4
   H2O + 1,2-dioctadecanoyl-sn-glycerol 3-phosphate => 1-octadecanoyl-sn-glycerol 3-phosphate + H+ + Octadecanoate (n-C18:0)  (periplasm)

86. Lysophospholipase L1 (2-acylglycerophosphotidate, n-C18:0) (periplasm), EC 3.1.1.5
   1-octadecanoyl-sn-glycerol 3-phosphate + H2O => Glycerol 3-phosphate + H+ + Octadecanoate (n-C18:0)  (periplasm)

87. Phospholipase A1 (phosphatidylglycerol, n-C18:0) (periplasm)
   H2O + Phosphatidylglycerol (dioctadecanoyl, n-C18:0) => 2-Acyl-sn-glycero-3-phosphoglycerol (n-C18:0) + H+ + Octadecanoate (n-C18:0)  (periplasm)

88. Cardiolipin synthase (periplasmic, n-C18:1)
   2 Phosphatidylglycerol (dioctadec-11-enoyl, n-C18:1) <=> Cardiolipin (tetraoctadec-11-enoyl, n-C18:1) + Glycerol  (periplasm)
   Genes: WP_051663649.1

89. Cardiolipin hydrolase (periplasm, n-C18:1)
   Cardiolipin (tetraoctadec-11-enoyl, n-C18:1) + H2O => H+ + 1,2-dioctadec-11-enoyl-sn-glycerol 3-phosphate + Phosphatidylglycerol (dioctadec-11-enoyl, n-C18:1)  (periplasm)

90. Phosphatidate phosphatase (periplasmic, n-C18:1)
   H2O + 1,2-dioctadec-11-enoyl-sn-glycerol 3-phosphate => 1,2-Diacyl-sn-glycerol (dioctadec-11-enoyl, n-C18:1) + Phosphate  (periplasm)

91. Phospholipase A1 (phosphatidylglycerol, n-C18:1) (periplasm)
   H2O + Phosphatidylglycerol (dioctadec-11-enoyl, n-C18:1) => 2-Acyl-sn-glycero-3-phosphoglycerol (n-C18:1) + H+ + Octadecenoate (n-C18:1)  (periplasm)

92. Phosphatidylglycerol phosphate phosphatase (periplasm, n-C14:0)
   H2O + Phosphatidylglycerophosphate (ditetradecanoyl, n-C14:0) => Phosphatidylglycerol (ditetradecanoyl, n-C14:0) + Phosphate  (periplasm)

93. Phosphatidylglycerol phosphate phosphatase (periplasm, n-C16:0), EC 3.1.3.27
   H2O + Phosphatidylglycerophosphate (dihexadecanoyl, n-C16:0) => Phosphatidylglycerol (dihexadecanoyl, n-C16:0) + Phosphate  (periplasm)

94. Phosphatidylglycerol phosphate phosphatase (periplasm, n-C16:1), EC 3.1.3.27
   H2O + Phosphatidylglycerophosphate (dihexadec-9-enoyl, n-C16:1) => Phosphatidylglycerol (dihexadec-9-enoyl, n-C16:1) + Phosphate  (periplasm)

95. Phosphatidylglycerol phosphate phosphatase (periplasm, n-C18:0), EC 3.1.3.27
   H2O + Phosphatidylglycerophosphate (dioctadecanoyl, n-C18:0) => Phosphatidylglycerol (dioctadecanoyl, n-C18:0) + Phosphate  (periplasm)

96. Phosphatidylglycerol phosphate phosphatase (periplasm, n-C18:1), EC 3.1.3.27
   H2O + Phosphatidylglycerophosphate (dioctadec-11-enoyl, n-C18:1) => Phosphatidylglycerol (dioctadec-11-enoyl, n-C18:1) + Phosphate  (periplasm)

97. Phospholipase A1 (phosphatidylethanolamine, n-C14:0) (periplasm)
   H2O + Phosphatidylethanolamine (ditetradecanoyl, n-C14:0) => 2-Acyl-sn-glycero-3-phosphoethanolamine (n-C14:0) + H+ + Tetradecanoate (n-C14:0)  (periplasm)

98. Phospholipase A1 (phosphatidylethanolamine, n-C14:1) (periplasm)
   H2O + Phosphatidylethanolamine (ditetradec-7-enoyl, n-C14:1) => 2-Acyl-sn-glycero-3-phosphoethanolamine (n-C14:1) + H+ + Tetradecenoate (n-C14:1)  (periplasm)

99. Phospholipase A1 (phosphatidylethanolamine, n-C16:0) (periplasm), EC 3.1.1.32
   H2O + Phosphatidylethanolamine (dihexadecanoyl, n-C16:0) => 2-Acyl-sn-glycero-3-phosphoethanolamine (n-C16:0) + H+ + Hexadecanoate (n-C16:0)  (periplasm)

100. Phospholipase A1 (phosphatidylethanolamine, n-C18:0) (periplasm), EC 3.1.1.32
   H2O + Phosphatidylethanolamine (dioctadecanoyl, n-C18:0) => 2-Acyl-sn-glycero-3-phosphoethanolamine (n-C18:0) + H+ + Octadecanoate (n-C18:0)  (periplasm)

101. Phospholipase A1 (phosphatidylethanolamine, n-C18:1) (periplasm)
   H2O + Phosphatidylethanolamine (dioctadec-11-enoyl, n-C18:1) => 2-Acyl-sn-glycero-3-phosphoethanolamine (n-C18:1) + H+ + Octadecenoate (n-C18:1)  (periplasm)

102. Phospholipase A1 (phosphatidylglycerol, n-C14:1) (periplasm)
   H2O + Phosphatidylglycerol (ditetradec-7-enoyl, n-C14:1) => 2-Acyl-sn-glycero-3-phosphoglycerol (n-C14:1) + H+ + Tetradecenoate (n-C14:1)  (periplasm)

103. Phospholipase A2 (phosphatidylethanolamine, n-C12:0) (periplasm)
   H2O + Phosphatidylethanolamine (didodecanoyl, n-C12:0) => 1-Acyl-sn-glycero-3-phosphoethanolamine (n-C12:0) + Dodecanoate (n-C12:0) + H+  (periplasm)

104. Lysophospholipase L1 (2-acylglycerophosphoethanolamine, n-C12:0) (periplasm)
   1-Acyl-sn-glycero-3-phosphoethanolamine (n-C12:0) + H2O => Dodecanoate (n-C12:0) + Sn-Glycero-3-phosphoethanolamine + H+  (periplasm)

105. Phospholipase A2 (phosphatidylethanolamine, n-C14:0) (periplasm)
   H2O + Phosphatidylethanolamine (ditetradecanoyl, n-C14:0) => 1-Acyl-sn-glycero-3-phosphoethanolamine (n-C14:0) + H+ + Tetradecanoate (n-C14:0)  (periplasm)

106. Lysophospholipase L1 (2-acylglycerophosphoethanolamine, n-C14:0) (periplasm)
   1-Acyl-sn-glycero-3-phosphoethanolamine (n-C14:0) + H2O => Sn-Glycero-3-phosphoethanolamine + H+ + Tetradecanoate (n-C14:0)  (periplasm)

107. Phospholipase A2 (phosphatidylethanolamine, n-C16:1) (periplasm)
   H2O + Phosphatidylethanolamine (dihexadec-9enoyl, n-C16:1) => 1-Acyl-sn-glycero-3-phosphoethanolamine (n-C16:1) + H+ + Hexadecenoate (n-C16:1)  (periplasm)

108. Lysophospholipase L1 (2-acylglycerophosphoethanolamine, n-C16:1) (periplasm)
   1-Acyl-sn-glycero-3-phosphoethanolamine (n-C16:1) + H2O => Sn-Glycero-3-phosphoethanolamine + H+ + Hexadecenoate (n-C16:1)  (periplasm)

109. Phospholipase A2 (phosphatidylethanolamine, n-C18:1) (periplasm)
   H2O + Phosphatidylethanolamine (dioctadec-11-enoyl, n-C18:1) => 1-Acyl-sn-glycero-3-phosphoethanolamine (n-C18:1) + H+ + Octadecenoate (n-C18:1)  (periplasm)

110. Lysophospholipase L1 (2-acylglycerophosphoethanolamine, n-C18:1) (periplasm)
   1-Acyl-sn-glycero-3-phosphoethanolamine (n-C18:1) + H2O => Sn-Glycero-3-phosphoethanolamine + H+ + Octadecenoate (n-C18:1)  (periplasm)

Genes: WP_029421569.1, WP_081841082.1, WP_029420290.1, WP_051663649.1, WP_081841159.1, WP_035462037.1, WP_029420553.1, WP_051662875.1, WP_051663342.1, WP_081841480.1, WP_081841499.1, WP_081841736.1, WP_051663106.1, WP_029420441.1, WP_029422336.1, WP_029420562.1, WP_029421905.1